Carnitine biosynthesis in Vicugna pacos

Class: Amine and polyamine biosynthesis. Proteins placed by automatic annotation (unreviewed entries).

Member: gamma-butyrobetaine dioxygenase (EC 1.14.11.1). Genes: BBOX1 (A0A6J0B5Q6)
  4-(trimethylamino)butanoate + 2-oxoglutarate + O2 = carnitine + succinate + CO2 [RHEA:24028]
